# Monobactam biosynthesis - Clostridium perfringens ATCC 13124
KEGG pathway cpf00261
Organism: Clostridium perfringens ATCC 13124 (Prokaryotes > Bacteria > Clostridia > Clostridium)
Projected from a reference pathway through KEGG orthologs, so not all of it need apply to this organism.
Class: Metabolism > Biosynthesis of other secondary metabolites

Monobactams are beta-lactam antibiotics containing a monocyclic beta-lactam nucleus, which is structurally different from penicillin and cephalosporin core structures with another fused ring. This diagram shows biosynthesis of nocardicin A, a naturally occurring monobactam, via the pentapeptide formed by condensation of L-4-hydroxyphenylglycine (L-pHPG), L-arginine and L-serine. Other naturally occurring monobactams are also shown but the biosynthetic pathway is not yet fully characterized. Sulfazecin and other 3-aminomonobactamic acid derivatives are derived from serine or threonine, and tabtoxinine-beta-lactam is a phytotoxin. Aztreonam, a synthetic monobactam originally isolated as SQ 26,180 from Chromobacterium violaceum, is the first clinically used monobactam.

Reactions:
- L-Aspartate => 4-Phospho-L-aspartate. ATP + L-Aspartate <=> ADP + 4-Phospho-L-aspartate (R00480, EC 2.7.2.4). Catalysed by aspartate kinase: CPF_1932.
- Pyruvate + L-Aspartate 4-semialdehyde => (2S,4S)-4-Hydroxy-2,3,4,5-tetrahydrodipicolinate. L-Aspartate 4-semialdehyde + Pyruvate <=> (2S,4S)-4-Hydroxy-2,3,4,5-tetrahydrodipicolinate + H2O (R10147, EC 4.3.3.7). Catalysed by 4-hydroxy-tetrahydrodipicolinate synthase: dapA (CPF_2161).
- (2S,4S)-4-Hydroxy-2,3,4,5-tetrahydrodipicolinate => 2,3,4,5-Tetrahydrodipicolinate. 2,3,4,5-Tetrahydrodipicolinate + NAD+ + H2O <=> (2S,4S)-4-Hydroxy-2,3,4,5-tetrahydrodipicolinate + NADH + H+ (R04198, EC 1.17.1.8). Catalysed by 4-hydroxy-tetrahydrodipicolinate reductase: dapB (CPF_2162).
- (2S,4S)-4-Hydroxy-2,3,4,5-tetrahydrodipicolinate => 2,3,4,5-Tetrahydrodipicolinate. 2,3,4,5-Tetrahydrodipicolinate + NADP+ + H2O <=> (2S,4S)-4-Hydroxy-2,3,4,5-tetrahydrodipicolinate + NADPH + H+ (R04199, EC 1.17.1.8). Catalysed by 4-hydroxy-tetrahydrodipicolinate reductase: dapB.
- (S)-4-Hydroxymandelate => 4-Hydroxyphenylglyoxylate. (S)-4-Hydroxymandelate + Oxygen <=> 4-Hydroxyphenylglyoxylate + Hydrogen peroxide (R06633, EC 1.1.3.46). Catalysed by 4-hydroxymandelate oxidase: CPF_2132.

Other genes on the map:
- asd (CPF_2160): aspartate-semialdehyde dehydrogenase [K00133; EC 1.2.1.11]
